Cell wall organisation > cellulose > cellulose synthase complex (CSC) > microtubule-dependent CSC insertion > regulatory protein (CMU)
Glycine max, MapMan bin assignment (MapMan store resource 533)

Identifier: 21.1.1.4.3
Parent bin: Cell wall organisation > cellulose > cellulose synthase complex (CSC) > microtubule-dependent CSC insertion

Genes assigned to this bin (9):
- LOC100794697 (protein KINESIN LIGHT CHAIN-RELATED 1)
- LOC100783201 (protein KINESIN LIGHT CHAIN-RELATED 3)
- glyma.17g089900
- LOC100815100 (protein KINESIN LIGHT CHAIN-RELATED 1)
- glyma.04g183400
- LOC100813461 (protein KINESIN LIGHT CHAIN-RELATED 3)
- LOC100807384 (protein KINESIN LIGHT CHAIN-RELATED 1)
- LOC100781737 (protein KINESIN LIGHT CHAIN-RELATED 2)
- LOC100786477 (protein KINESIN LIGHT CHAIN-RELATED 2)
